ZNF620: predicted functional interactions
Reactome functional interaction network. Organism: Homo sapiens.

ZNF620 has a predicted functional interaction (classifier score) with CCNC (0.91), CDCA7L (0.91), MLX (0.91), RERE (0.91), SCRT1 (0.89), SP5 (0.89), VEZF1 (0.90), YY2 (0.89), ZBTB11 (0.89), ZBTB16 (0.91), ZBTB3 (0.89), ZBTB40 (0.89), ZBTB41 (0.89), ZBTB42 (0.89), ZBTB47 (0.89), ZBTB8B (0.89), ZFHX3 (0.93), ZIC1 (0.92), ZKSCAN8 (0.89), ZNF100 (0.89), ZNF101 (0.89), ZNF114 (0.89), ZNF14 (0.89), ZNF141 (0.89), ZNF142 (0.89), ZNF195 (0.88), ZNF213 (0.89), ZNF221 (0.89), ZNF24 (0.94), ZNF253 (0.90), ZNF254 (0.89), ZNF257 (0.89), ZNF273 (0.89), ZNF275 (0.89), ZNF287 (0.89), ZNF311 (0.89), ZNF32 (0.89), ZNF322 (0.89), ZNF331 (0.89), ZNF333 (0.89), ZNF358 (0.89), ZNF383 (0.89), ZNF396 (0.89), ZNF408 (0.91), ZNF429 (0.89), ZNF430 (0.89), ZNF433 (0.89), ZNF44 (0.89), ZNF441 (0.89), ZNF442 (0.89), ZNF443 (0.89), ZNF445 (0.88), ZNF460 (0.91), ZNF461 (0.89), ZNF468 (0.89), ZNF479 (0.89), ZNF48 (0.89), ZNF480 (0.89), ZNF486 (0.89), ZNF492 (0.89), ZNF500 (0.89), ZNF502 (0.89), ZNF506 (0.89), ZNF517 (0.89), ZNF519 (0.89), ZNF562 (0.89), ZNF563 (0.89), ZNF57 (0.89), ZNF571 (0.89), ZNF575 (0.89), ZNF578 (0.89), ZNF596 (0.89), ZNF597 (0.89), ZNF600 (0.89), ZNF613 (0.89), ZNF619 (0.89), ZNF621 (0.88), ZNF625 (0.89), ZNF626 (0.90), ZNF627 (0.89), ZNF628 (0.89), ZNF630 (0.89), ZNF648 (0.96), ZNF652 (0.89), ZNF653 (0.89), ZNF660 (0.89), ZNF664 (0.92), ZNF676 (0.91), ZNF679 (0.91), ZNF680 (0.89), ZNF681 (0.89), ZNF682 (0.89), ZNF692 (0.89), ZNF696 (0.89), ZNF697 (0.89), ZNF700 (0.89), ZNF707 (0.89), ZNF709 (0.90), ZNF713 (0.89), ZNF714 (0.89), ZNF716 (0.89), ZNF718 (0.89), ZNF730 (0.89), ZNF732 (0.89), ZNF736 (0.89), ZNF737 (0.89), ZNF75A (0.89), ZNF778 (0.89), ZNF791 (0.89), ZNF793 (0.89), ZNF799 (0.89), ZNF823 (0.89), ZNF829 (0.89), ZNF841 (0.89), ZNF844 (0.89), ZNF846 (0.89), ZNF878 (0.89), ZNF883 (0.89), ZNF98 (0.89), ZSCAN23 (0.89), ZSCAN25 (0.89), ZSCAN29 (0.88), ZSCAN30 (0.89), ZSCAN31 (0.89), ZSCAN4 (0.89).